Glutathione metabolism - Desulfitobacterium hafniense DCB-2
KEGG pathway dhd00480
Organism: Desulfitobacterium hafniense DCB-2 (Prokaryotes > Bacteria > Clostridia > Desulfitobacterium)
Genes are placed on KEGG's reference pathway by orthology. The organism may not use every step.
Class: Metabolism > Metabolism of other amino acids

Reactions:
Glutathione => Cys-Gly + L-Glutamate. Glutathione + H2O <=> Cys-Gly + L-Glutamate (R00494, EC 3.4.19.13). Catalysed by gamma-glutamyltranspeptidase / glutathione hydrolase: Dhaf_3867.
Glutathione + L-Amino acid => (5-L-Glutamyl)-L-amino acid + Cys-Gly. Glutathione + L-Amino acid <=> Cys-Gly + (5-L-Glutamyl)-L-amino acid (R01262, EC 2.3.2.2). Catalysed by gamma-glutamyltranspeptidase / glutathione hydrolase: Dhaf_3867.
R-S-Glutathione => R-S-Cysteinylglycine + L-Glutamate. R-S-Glutathione + H2O <=> R-S-Cysteinylglycine + L-Glutamate (R03916, EC 2.3.2.2). Catalysed by gamma-glutamyltranspeptidase / glutathione hydrolase: Dhaf_3867.
NADP+ => NADPH. Isocitrate + NADP+ <=> 2-Oxoglutarate + CO2 + NADPH + H+ (R00267, EC 1.1.1.42). Catalysed by isocitrate dehydrogenase: Dhaf_1523.
Putrescine => Spermidine. S-Adenosylmethioninamine + Putrescine <=> 5'-Methylthioadenosine + Spermidine (R01920, EC 2.5.1.16). Catalysed by spermidine synthase: Dhaf_0182, Dhaf_1075.
Cadaverine => Aminopropylcadaverine. S-Adenosylmethioninamine + Cadaverine <=> 5'-Methylthioadenosine + Aminopropylcadaverine (R08359, EC 2.5.1.16). Catalysed by spermidine synthase: Dhaf_0182, Dhaf_1075.
